Organism: Homo sapiens

Components:
MECOM (Histone-lysine N-methyltransferase MECOM, UniProt Q03112)
FAM199X (Protein FAM199X, UniProt Q6PEV8)
ERMAP (Erythroid membrane-associated protein, UniProt Q96PL5)
BSDC1 (BSD domain-containing protein 1, UniProt Q9NW68)

hu.MAP: huMAP3_10331.1
Evidence: machine learning method evidence used in automatic assertion (ECO:0008004)

Complex: Predicted complex BSDC1-ERMAP-FAM199X-MECOM
Complex Portal accession: CPX-16534